Penicillin and cephalosporin biosynthesis - Anaerocolumna cellulosilytica
KEGG pathway acel00311
Organism: Anaerocolumna cellulosilytica (Prokaryotes > Bacteria > Clostridia > Anaerocolumna)
Projected from a reference pathway through KEGG orthologs, so not all of it need apply to this organism.
Class: Metabolism > Biosynthesis of other secondary metabolites

Penicillins (Penams) and cephalosporins (cephems) are beta-lactam antibiotics containing 6-aminopenicillanate (6-APA) and 7-aminocephalosporanate (7-ACA) nuclei, respectively. 6-APA and 7-ACA are key intermediates for a variety of semisynthetic penicillin and cephalosporin derivatives. Penicillins are produced only by fungi, while cephalosporins (including cephamycins) are produced by fungi and bacteria. Both antibiotics are synthesized from L-2-aminoadipate, L-cysteine and L-valine through a common pathway. It starts with the condensation of these three amino acids by the non-ribosomal peptide synthetase to form the tripeptide delta-(L-2-aminoadipyl)-L-cysteinyl-D-valine (ACV). The linear ACV tripeptide is then converted to bicyclic isopenicillin N by isopenicillin N synthase, in which the beta-lactam ring is formed. Isopenicillin N is the branch point of penicillin and cephalosporin pathways.

Reactions:
Cephalosporin C => Deacetylcephalosporin C. Cephalosporin C + H2O <=> Deacetylcephalosporin C + Acetate (R03062, EC 3.1.1.41). Catalysed by cephalosporin-C deacetylase: axeA (acsn021_44380).
Penicillin => 6-Aminopenicillanate. Penicillin + H2O <=> Carboxylate + 6-Aminopenicillanate (R02170, EC 3.5.1.11). Catalysed by penicillin V amidase: acsn021_35240.

Other genes on the map:
acsn021_17260: peptidase C45 [K19200]
